Organism: Micromonospora wenchangensis. Proteins placed by automatic annotation (unreviewed entries).

Sub-pathway: acetyl-CoA from acetate
Step 1 of 2: acetate kinase (EC 2.7.2.1). Genes: ackA (B5D80_22975, A0A246RH32)
  acetate + ATP = acetyl phosphate + ADP [RHEA:11352]
Step 2 of 2: phosphate acetyltransferase (EC 2.3.1.8). Genes: B5D80_22970 (A0A246RHH2)
  acetyl-CoA + phosphate = acetyl phosphate + CoA [RHEA:19521]

Pathway: acetyl-CoA biosynthesis (metabolic intermediate biosynthesis) in Micromonospora wenchangensis.
